Clusters of the STRING functional association network
Organism: Candidozyma auris
Each line gives the genes, then the name.

B9J08_004979, B9J08_004934, B9J08_004491, B9J08_004807, B9J08_004801, B9J08_004868, B9J08_004867, B9J08_004258, B9J08_004414, B9J08_002743, B9J08_002720, B9J08_003068, B9J08_003494, B9J08_003381, B9J08_003963, B9J08_003969, B9J08_004057, B9J08_002957, B9J08_003398, B9J08_003474, B9J08_004086, B9J08_002310, B9J08_002064, B9J08_002472, B9J08_001611, B9J08_001826, B9J08_001257, B9J08_001270, B9J08_000992, B9J08_000708, B9J08_000801, B9J08_001009, B9J08_000621, B9J08_001010, B9J08_000155, B9J08_000184, B9J08_000199, B9J08_000396, B9J08_000130, B9J08_000452 -> Kinetochore, and Endoribonuclease complex
B9J08_004934, B9J08_004258, B9J08_002743, B9J08_002720, B9J08_003068, B9J08_003381, B9J08_003969, B9J08_003398, B9J08_004086, B9J08_002064, B9J08_002472, B9J08_001270, B9J08_000801, B9J08_001009, B9J08_000621, B9J08_000155, B9J08_000199, B9J08_000396, B9J08_000130, B9J08_000452 -> Kinetochore
B9J08_004934, B9J08_004258, B9J08_003398, B9J08_004086, B9J08_002064, B9J08_002472, B9J08_001270, B9J08_001009, B9J08_000155, B9J08_000396 -> NMS complex, and MIS12/MIND type complex
B9J08_004934, B9J08_003398, B9J08_002472, B9J08_001009, B9J08_000396 -> MIS12/MIND type complex
B9J08_002743, B9J08_002720, B9J08_003969, B9J08_000801, B9J08_000621 -> DASH complex
B9J08_004979, B9J08_004491, B9J08_004807, B9J08_004801, B9J08_004868, B9J08_004867, B9J08_004414, B9J08_003494, B9J08_003963, B9J08_004057, B9J08_002957, B9J08_003474, B9J08_002310, B9J08_001611, B9J08_001826, B9J08_001257, B9J08_000992, B9J08_000708, B9J08_000184 -> Endoribonuclease complex, and RNA ligase activity
B9J08_004057, B9J08_002957, B9J08_002310, B9J08_000992, B9J08_000708, B9J08_000184 -> tRNA-intron endonuclease complex, and FCH domain
B9J08_004979, B9J08_004807, B9J08_004801, B9J08_003494, B9J08_003963 -> Ribonuclease MRP complex
B9J08_004930, B9J08_005039, B9J08_005247, B9J08_005218, B9J08_005516, B9J08_004696, B9J08_004781, B9J08_004459, B9J08_002708, B9J08_002944, B9J08_003105, B9J08_003084, B9J08_003219, B9J08_003440, B9J08_003103, B9J08_003463, B9J08_003217, B9J08_003531, B9J08_003646, B9J08_003349, B9J08_003783, B9J08_003840, B9J08_003874, B9J08_003653, B9J08_004045, B9J08_002629, B9J08_002683, B9J08_003046, B9J08_003272, B9J08_002453, B9J08_002519, B9J08_002368, B9J08_002114, B9J08_001648, B9J08_001447, B9J08_001388, B9J08_001272, B9J08_001277, B9J08_000071, B9J08_000460, B9J08_000577, B9J08_000013, B9J08_000042, B9J08_000055, B9J08_000229, B9J08_000379, B9J08_000320, B9J08_000465 -> Cellular amino acid biosynthetic process, and L-serine catabolic process
B9J08_005039, B9J08_005247, B9J08_005218, B9J08_004696, B9J08_004781, B9J08_004459, B9J08_002708, B9J08_002944, B9J08_003105, B9J08_003084, B9J08_003440, B9J08_003103, B9J08_003463, B9J08_003217, B9J08_003531, B9J08_003646, B9J08_003349, B9J08_003783, B9J08_003840, B9J08_003874, B9J08_003653, B9J08_004045, B9J08_002629, B9J08_003046, B9J08_003272, B9J08_002453, B9J08_002519, B9J08_002114, B9J08_001447, B9J08_001272, B9J08_001277, B9J08_000071, B9J08_000013, B9J08_000042, B9J08_000055, B9J08_000229, B9J08_000379, B9J08_000320, B9J08_000465 -> Cellular amino acid biosynthetic process
B9J08_004696, B9J08_004781, B9J08_004459, B9J08_002708, B9J08_003105, B9J08_003084, B9J08_003440, B9J08_003103, B9J08_003217, B9J08_003646, B9J08_002629, B9J08_003046, B9J08_002453, B9J08_002519, B9J08_001447, B9J08_001277, B9J08_000013, B9J08_000042, B9J08_000055, B9J08_000229, B9J08_000320 -> Valine, leucine and isoleucine biosynthesis, and Threonine biosynthetic process
B9J08_004781, B9J08_004459, B9J08_003105, B9J08_002629, B9J08_003046, B9J08_002453, B9J08_001277, B9J08_000013, B9J08_000042, B9J08_000229 -> Valine, leucine and isoleucine biosynthesis
B9J08_004781, B9J08_002453, B9J08_001277, B9J08_000013, B9J08_000229 -> Leucine biosynthetic process, and Aminotransferase class IV
B9J08_004459, B9J08_003105, B9J08_002629, B9J08_003046, B9J08_000042 -> L-serine ammonia-lyase activity, and Acetolactate synthase complex
B9J08_004696, B9J08_002708, B9J08_003084, B9J08_003103, B9J08_003217, B9J08_003646, B9J08_002519, B9J08_001447, B9J08_000055, B9J08_000320 -> Threonine biosynthetic process, and Serine biosynthesis
B9J08_004696, B9J08_003217, B9J08_003646, B9J08_001447, B9J08_000055 -> Threonine biosynthetic process
B9J08_005039, B9J08_005247, B9J08_005218, B9J08_002944, B9J08_003463, B9J08_003531, B9J08_003349, B9J08_003783, B9J08_003840, B9J08_003874, B9J08_003653, B9J08_004045, B9J08_003272, B9J08_002114, B9J08_001272, B9J08_000071, B9J08_000379, B9J08_000465 -> Histidine metabolic process, and Tryptophan biosynthetic process
B9J08_005218, B9J08_003349, B9J08_003783, B9J08_004045, B9J08_001272, B9J08_000379 -> Tryptophan biosynthetic process
B9J08_004980, B9J08_005110, B9J08_005119, B9J08_005038, B9J08_005137, B9J08_005010, B9J08_004585, B9J08_004619, B9J08_004844, B9J08_004800, B9J08_004169, B9J08_004325, B9J08_004402, B9J08_004222, B9J08_002634, B9J08_003131, B9J08_003162, B9J08_003287, B9J08_003425, B9J08_003576, B9J08_003676, B9J08_003780, B9J08_003861, B9J08_003940, B9J08_004035, B9J08_004073, B9J08_002787, B9J08_003257, B9J08_003379, B9J08_003645, B9J08_001979, B9J08_002210, B9J08_002224, B9J08_001557, B9J08_001678, B9J08_001872, B9J08_001134, B9J08_001256, B9J08_001346, B9J08_001354, B9J08_001444, B9J08_001495, B9J08_001283, B9J08_001337, B9J08_000497, B9J08_001007, B9J08_001047, B9J08_000750, B9J08_000721, B9J08_000927, B9J08_001045, B9J08_000215, B9J08_000395, B9J08_000171, B9J08_000192 -> RNA polymerase, and Transcription elongation factor complex
B9J08_004980, B9J08_005038, B9J08_005137, B9J08_004585, B9J08_004619, B9J08_004844, B9J08_004402, B9J08_002634, B9J08_003131, B9J08_003287, B9J08_003425, B9J08_003576, B9J08_003676, B9J08_003861, B9J08_002787, B9J08_003257, B9J08_003379, B9J08_003645, B9J08_001979, B9J08_002224, B9J08_001557, B9J08_001678, B9J08_001872, B9J08_001256, B9J08_001346, B9J08_001444, B9J08_001047, B9J08_001045, B9J08_000395, B9J08_000171 -> Transcription elongation factor complex, and RNA polymerase II, core complex
B9J08_005039, B9J08_002944, B9J08_003463, B9J08_003531, B9J08_003874 -> Histidine metabolic process
B9J08_004980, B9J08_005038, B9J08_004585, B9J08_004619, B9J08_004402, B9J08_003131, B9J08_003287, B9J08_003425, B9J08_003576, B9J08_003676, B9J08_003861, B9J08_002787, B9J08_003257, B9J08_003379, B9J08_003645, B9J08_001979, B9J08_002224, B9J08_001557, B9J08_001678, B9J08_001256, B9J08_001346, B9J08_001444, B9J08_001047, B9J08_001045, B9J08_000395 -> RNA Polymerase II Transcription Elongation, and FACT complex
B9J08_004930, B9J08_005516, B9J08_003219, B9J08_002368, B9J08_001648, B9J08_001388, B9J08_000460 -> Aromatic amino acid family biosynthetic process, prephenate pathway, and Tyrosine catabolic process
B9J08_005307, B9J08_005428, B9J08_004618, B9J08_005518, B9J08_004864, B9J08_004352, B9J08_002995, B9J08_003211, B9J08_003225, B9J08_003514, B9J08_003552, B9J08_003825, B9J08_001798, B9J08_002351, B9J08_001645, B9J08_001123, B9J08_001224, B9J08_001467, B9J08_000820, B9J08_000174, B9J08_000382 -> Sulfur metabolism, and Sulfur amino acid metabolism
B9J08_005038, B9J08_004585, B9J08_004619, B9J08_004402, B9J08_003131, B9J08_003287, B9J08_003425, B9J08_003861, B9J08_002787, B9J08_003257, B9J08_003645, B9J08_001979, B9J08_002224, B9J08_001256, B9J08_001346, B9J08_001047, B9J08_001045, B9J08_000395 -> RNA Polymerase II Transcription Elongation
B9J08_005428, B9J08_004618, B9J08_004864, B9J08_004352, B9J08_003225, B9J08_003514, B9J08_003825, B9J08_001645, B9J08_001467, B9J08_000820, B9J08_000174, B9J08_000382 -> Cysteine metabolic process, and S-methyltransferase activity
B9J08_005428, B9J08_004618, B9J08_004864, B9J08_003225, B9J08_003514, B9J08_000174 -> Cysteine biosynthetic process
B9J08_005307, B9J08_002995, B9J08_003552, B9J08_001798, B9J08_002351, B9J08_001224 -> Sulfate assimilation
B9J08_005038, B9J08_003131, B9J08_003425, B9J08_002787, B9J08_001979, B9J08_001256, B9J08_001047, B9J08_001045 -> RNA polymerase II, core complex
B9J08_005539, B9J08_004916, B9J08_004949, B9J08_005231, B9J08_005210, B9J08_004531, B9J08_004561, B9J08_004682, B9J08_004778, B9J08_004798, B9J08_004764, B9J08_004120, B9J08_004192, B9J08_004317, B9J08_004292, B9J08_004341, B9J08_004126, B9J08_002587, B9J08_004124, B9J08_003510, B9J08_003517, B9J08_003881, B9J08_003965, B9J08_004016, B9J08_002717, B9J08_002764, B9J08_002867, B9J08_002429, B9J08_002469, B9J08_002078, B9J08_002130, B9J08_002117, B9J08_002303, B9J08_001752, B9J08_002457, B9J08_001884, B9J08_001402, B9J08_000686, B9J08_000613, B9J08_000740, B9J08_000845, B9J08_000990, B9J08_000127, B9J08_000433 -> Glutamine family amino acid metabolic process, and Polyamine biosynthetic process
B9J08_005539, B9J08_004916, B9J08_004949, B9J08_005231, B9J08_005210, B9J08_004531, B9J08_004561, B9J08_004682, B9J08_004778, B9J08_004798, B9J08_004764, B9J08_004192, B9J08_004317, B9J08_004292, B9J08_004341, B9J08_004126, B9J08_002587, B9J08_004124, B9J08_003510, B9J08_003517, B9J08_003881, B9J08_003965, B9J08_004016, B9J08_002717, B9J08_002764, B9J08_002429, B9J08_002469, B9J08_002078, B9J08_002130, B9J08_002117, B9J08_002303, B9J08_001752, B9J08_000686, B9J08_000613, B9J08_000740, B9J08_000127, B9J08_000433 -> Glutamine family amino acid metabolic process, and Polyamine biosynthetic process
B9J08_005539, B9J08_004916, B9J08_004949, B9J08_005231, B9J08_005210, B9J08_004531, B9J08_004682, B9J08_004778, B9J08_004798, B9J08_004764, B9J08_004317, B9J08_004292, B9J08_002587, B9J08_004124, B9J08_003510, B9J08_003517, B9J08_003881, B9J08_003965, B9J08_002469, B9J08_002130, B9J08_002117, B9J08_002303, B9J08_001752, B9J08_000686, B9J08_000433 -> Glutamine family amino acid biosynthetic process, and Metabolism of polyamines
B9J08_005539, B9J08_004916, B9J08_004949, B9J08_005231, B9J08_005210, B9J08_004531, B9J08_004682, B9J08_004798, B9J08_004292, B9J08_002587, B9J08_003517, B9J08_003881, B9J08_003965, B9J08_002469, B9J08_002117, B9J08_002303, B9J08_001752, B9J08_000686, B9J08_000433 -> Arginine metabolic process, and Polyamine biosynthetic process
B9J08_005210, B9J08_004682, B9J08_004798, B9J08_003881, B9J08_002117, B9J08_002303, B9J08_000686 -> Arginine biosynthetic process
B9J08_004916, B9J08_004949, B9J08_004531, B9J08_004292, B9J08_002587, B9J08_003517 -> Ureohydrolase, and Polyamine biosynthetic process
B9J08_004764, B9J08_004317, B9J08_004124, B9J08_003510, B9J08_002130 -> Proline metabolic process
B9J08_004561, B9J08_004192, B9J08_004341, B9J08_004126, B9J08_002764, B9J08_002429, B9J08_002078, B9J08_000613, B9J08_000740, B9J08_000127 -> Nitrogen metabolism, and Asparagine metabolic process
B9J08_004561, B9J08_004192, B9J08_000613, B9J08_000740, B9J08_000127 -> Oxidoreductase activity, acting on the CH-NH2 group of donors, NAD or NADP as acceptor, and Acid-ammonia (or amide) ligase activity
B9J08_004120, B9J08_002867, B9J08_002457, B9J08_001884, B9J08_001402, B9J08_000845, B9J08_000990 -> Mixed, incl. Biotin metabolism, and Carbon-nitrogen hydrolase
B9J08_005018, B9J08_005086, B9J08_005112, B9J08_005123, B9J08_005178, B9J08_005397, B9J08_005460, B9J08_005158, B9J08_005528, ADK1, B9J08_004965, B9J08_005225, B9J08_004601, B9J08_004153, B9J08_004215, B9J08_004225, B9J08_004289, B9J08_004393, B9J08_002677, B9J08_002771, B9J08_003353, B9J08_003609, B9J08_003665, B9J08_003742, B9J08_003791, B9J08_003860, B9J08_003951, B9J08_003724, B9J08_004076, B9J08_002090, B9J08_001850, B9J08_002994, B9J08_003265, B9J08_003767, B9J08_002495, B9J08_002549, B9J08_001975, B9J08_002106, B9J08_002290, B9J08_002020, B9J08_001606, B9J08_001614, B9J08_001715, B9J08_001238, B9J08_001613, B9J08_001073, B9J08_001330, ADK2, B9J08_000075, HAM1, B9J08_000912, B9J08_000409, B9J08_000800, B9J08_000856, URA6, B9J08_000816, B9J08_000484, B9J08_000496 -> Metabolism of nucleotides, and One-carbon metabolic process
